One subsystem of Gut microbiome atlas model msp_0670, a genome-scale metabolic model of unclassified Oscillibacter (metagenomic species pangenome msp_0670): 9 reactions.
The model file names no subsystems; reactions are grouped by the subsystem or pathway that their identifiers have in BiGG, VMH, KEGG or MetaCyc, so a group may be only a fragment of its pathway.

reaction | equation | compartment | EC | gene rule | PMID
1-Deoxy-D-xylulose-5-phosphate pyruvate-lyase (carboxylating) | Pyruvate + H+ + Glyceraldehyde3-phosphate → CO2 + 1-deoxy-D-xylulose5-phosphate | cytosol | 2.2.1.7 | - | -
L-cysteine:[ThiI] sulfurtransferase | L-Cysteine + C15811 ⇌ L-Alanine + C15812 | cytosol | 2.8.1.7 | - | -
ATP:thiamin pyrophosphotransferase | ATP + TPP ⇌ ADP + Thiamin triphosphate | cytosol | 2.7.4.15, 2.7.6.2 | - | -
ATP:thiamin pyrophosphotransferase | ATP + Thiamin → AMP + TPP | cytosol | 2.7.6.2 | - | -
Thiamin hydrolase | H2O + Thiamin → H+ + Toxopyrimidine + 4-Methyl-5--2-hydroxyethyl-thiazole | cytosol | 3.5.99.2 | - | -
ATP:4-amino-5-hydroxymethyl-2-methylpyrimidine 5-phosphotransferase | ATP + Toxopyrimidine → ADP + 4-Amino-5-phosphomethyl-2-methylpyrimidine | cytosol | 2.7.1.49 | - | -
ATP:4-amino-2-methyl-5-phosphomethylpyrimidine phosphotransferase | ATP + 4-Amino-5-phosphomethyl-2-methylpyrimidine ⇌ ADP + 4-Amino-2-methyl-5-diphosphomethylpyrimidine | cytosol | 2.7.4.7 | - | -
2-Methyl-4-amino-5-hydroxymethylpyrimidine-diphosphate:4-methyl-5- | H+ + 4-Methyl-5--2-phosphoethyl-thiazole + 4-Amino-2-methyl-5-diphosphomethylpyrimidine ⇌ PPi + Thiamine phosphate | cytosol | 2.5.1.3 | - | -
thiamin phosphatase, extracellular | H2O + Thiamine phosphate → Phosphate + H+ + Thiamin | cytosol | 3.1.3.-, 3.1.3.2 | - | -

Subsystem: Thiamine metabolism